# Valine, leucine and isoleucine biosynthesis - Methylobacterium nodulans
KEGG pathway mno00290
Organism: Methylobacterium nodulans (Prokaryotes > Bacteria > Alphaproteobacteria > Methylobacterium)
Projected from a reference pathway through KEGG orthologs, so not all of it need apply to this organism.
Class: Metabolism > Amino acid metabolism

Valine/isoleucine biosynthesis, pyruvate => valine / 2-oxobutanoate => isoleucine (module M00019, complete in this genome)
1) Pyruvate => (S)-2-Acetolactate. (S)-2-Acetolactate + CO2 <=> 2 Pyruvate (R00226, EC 2.2.1.6). Catalysed by acetolactate synthase I/II/III large subunit: Mnod_6728, Mnod_5448, Mnod_8307, Mnod_2852, Mnod_1264, Mnod_8567, Mnod_3747; acetolactate synthase I/III small subunit: Mnod_5446.
2) (S)-2-Acetolactate <=> 3-Hydroxy-3-methyl-2-oxobutanoic acid (R05071, EC 1.1.1.86). Catalysed by ketol-acid reductoisomerase: Mnod_2857.
3) 3-Hydroxy-3-methyl-2-oxobutanoic acid <=> (R)-2,3-Dihydroxy-3-methylbutanoate. (R)-2,3-Dihydroxy-3-methylbutanoate + NADP+ <=> 3-Hydroxy-3-methyl-2-oxobutanoic acid + NADPH + H+ (R04440, EC 1.1.1.86). Catalysed by ketol-acid reductoisomerase: Mnod_2857.
* Alternative to steps 2-3: (S)-2-Acetolactate => (R)-2,3-Dihydroxy-3-methylbutanoate. (R)-2,3-Dihydroxy-3-methylbutanoate + NADP+ <=> (S)-2-Acetolactate + NADPH + H+ (R04439, EC 1.1.1.86). Catalysed by ketol-acid reductoisomerase: Mnod_2857.
4) (R)-2,3-Dihydroxy-3-methylbutanoate => 3-Methyl-2-oxobutanoic acid. (R)-2,3-Dihydroxy-3-methylbutanoate <=> 3-Methyl-2-oxobutanoic acid + H2O (R04441, EC 4.2.1.9). Catalysed by dihydroxy-acid dehydratase: Mnod_1829, Mnod_5368.
5) 3-Methyl-2-oxobutanoic acid => L-Valine. L-Valine + 2-Oxoglutarate <=> 3-Methyl-2-oxobutanoic acid + L-Glutamate (R01214, EC 2.6.1.42). Catalysed by branched-chain amino acid aminotransferase: Mnod_1805, Mnod_7270, Mnod_0051.
6) New starting compound: 2-Oxobutanoate => (S)-2-Aceto-2-hydroxybutanoate. Pyruvate + 2-Oxobutanoate <=> (S)-2-Aceto-2-hydroxybutanoate + CO2 (R08648, EC 2.2.1.6). Catalysed by acetolactate synthase I/II/III large subunit: Mnod_6728, Mnod_5448, Mnod_8307, Mnod_2852, Mnod_1264, Mnod_8567, Mnod_3747; acetolactate synthase I/III small subunit: Mnod_5446.
7) (S)-2-Aceto-2-hydroxybutanoate <=> (R)-3-Hydroxy-3-methyl-2-oxopentanoate (R05069, EC 1.1.1.86). Catalysed by ketol-acid reductoisomerase: Mnod_2857.
8) (R)-3-Hydroxy-3-methyl-2-oxopentanoate <=> (R)-2,3-Dihydroxy-3-methylpentanoate. (R)-2,3-Dihydroxy-3-methylpentanoate + NADP+ <=> (R)-3-Hydroxy-3-methyl-2-oxopentanoate + NADPH + H+ (R05068, EC 1.1.1.86). Catalysed by ketol-acid reductoisomerase: Mnod_2857.
9) (R)-2,3-Dihydroxy-3-methylpentanoate => (S)-3-Methyl-2-oxopentanoic acid. (R)-2,3-Dihydroxy-3-methylpentanoate <=> (S)-3-Methyl-2-oxopentanoic acid + H2O (R05070, EC 4.2.1.9). Catalysed by dihydroxy-acid dehydratase: Mnod_1829, Mnod_5368.
10) (S)-3-Methyl-2-oxopentanoic acid => L-Isoleucine. L-Isoleucine + 2-Oxoglutarate <=> (S)-3-Methyl-2-oxopentanoic acid + L-Glutamate (R02199, EC 2.6.1.42). Catalysed by branched-chain amino acid aminotransferase: Mnod_1805, Mnod_7270, Mnod_0051.

Leucine biosynthesis, 2-oxoisovalerate => 2-oxoisocaproate (module M00432, complete in this genome)
1) 3-Methyl-2-oxobutanoic acid + Acetyl-CoA => alpha-Isopropylmalate. alpha-Isopropylmalate + CoA <=> Acetyl-CoA + 3-Methyl-2-oxobutanoic acid + H2O (R01213, EC 2.3.3.13). Catalysed by 2-isopropylmalate synthase: Mnod_0953.
2) alpha-Isopropylmalate <=> (2R,3S)-3-Isopropylmalate. alpha-Isopropylmalate <=> 2-Isopropylmaleate + H2O (R03968, EC 4.2.1.33). Catalysed by 3-isopropylmalate/(R)-2-methylmalate dehydratase large subunit: Mnod_1416, Mnod_2261, Mnod_3061; 3-isopropylmalate/(R)-2-methylmalate dehydratase small subunit: Mnod_0041, Mnod_3062, Mnod_2260. Then: (2R,3S)-3-Isopropylmalate <=> 2-Isopropylmaleate + H2O (R04001, EC 4.2.1.33). Catalysed by 3-isopropylmalate/(R)-2-methylmalate dehydratase large subunit: Mnod_1416, Mnod_2261, Mnod_3061; 3-isopropylmalate/(R)-2-methylmalate dehydratase small subunit: Mnod_0041, Mnod_3062, Mnod_2260.
3) (2R,3S)-3-Isopropylmalate => 4-Methyl-2-oxopentanoate. (2R,3S)-3-Isopropylmalate + NAD+ <=> (2S)-2-Isopropyl-3-oxosuccinate + NADH + H+ (R04426, EC 1.1.1.85). Catalysed by 3-isopropylmalate dehydrogenase: Mnod_2259, Mnod_7390. Then: 4-Methyl-2-oxopentanoate + CO2 <=> (2S)-2-Isopropyl-3-oxosuccinate (R01652). Non-enzymatic.

Isoleucine biosynthesis, pyruvate => 2-oxobutanoate (module M00535, partly present)
1) Pyruvate => (R)-2-Methylmalate. Reaction R07399. No gene is listed for this step.
2) (R)-2-Methylmalate => 2-Methylmaleate. (R)-2-Methylmalate <=> 2-Methylmaleate + H2O (R03896, EC 4.2.1.35). Catalysed by 3-isopropylmalate/(R)-2-methylmalate dehydratase large subunit: Mnod_1416, Mnod_2261, Mnod_3061; 3-isopropylmalate/(R)-2-methylmalate dehydratase small subunit: Mnod_0041, Mnod_3062, Mnod_2260.
3) 2-Methylmaleate => D-erythro-3-Methylmalate. 2-Methylmaleate + H2O <=> D-erythro-3-Methylmalate (R03898, EC 4.2.1.35). Catalysed by 3-isopropylmalate/(R)-2-methylmalate dehydratase large subunit: Mnod_1416, Mnod_2261, Mnod_3061; 3-isopropylmalate/(R)-2-methylmalate dehydratase small subunit: Mnod_0041, Mnod_3062, Mnod_2260.
4) D-erythro-3-Methylmalate => 2-Oxobutanoate. 2-Oxobutanoate + CO2 + NADH + H+ <=> D-erythro-3-Methylmalate + NAD+ (R00994, EC 1.1.1.85). Catalysed by 3-isopropylmalate dehydrogenase: Mnod_2259, Mnod_7390.

Further reactions
* L-Threonine => 2-Oxobutanoate. L-Threonine <=> 2-Oxobutanoate + Ammonia (R00996, EC 4.3.1.19). Catalysed by threonine dehydratase: Mnod_7574, Mnod_5252.
* L-Leucine <=> 4-Methyl-2-oxopentanoate. L-Leucine + 2-Oxoglutarate <=> 4-Methyl-2-oxopentanoate + L-Glutamate (R01090, EC 2.6.1.42). Catalysed by branched-chain amino acid aminotransferase: Mnod_1805, Mnod_7270, Mnod_0051.

Modules complete in this genome
* Valine/isoleucine biosynthesis, pyruvate => valine / 2-oxobutanoate => isoleucine (M00019)
* Isoleucine biosynthesis, threonine => 2-oxobutanoate => isoleucine (M00570)
* Leucine biosynthesis, 2-oxoisovalerate => 2-oxoisocaproate (M00432)
